Porphyrin metabolism - Candidatus Methylomirabilis oxygeniifera
KEGG pathway mox00860
Organism: Candidatus Methylomirabilis oxygeniifera (Prokaryotes > Bacteria > Bacteria incertae sedis > Methylomirabilis)
Derived from the reference map by orthology, which does not show that the pathway is active here.
Class: Metabolism > Metabolism of cofactors and vitamins

Porphyrins are a group of chemical compounds with the backbone ring structure consisting of four linked pyrrole units. Metal complexes of porphyrins, as well as those of corrinoids with the one-carbon shorter ring structure, play important biological roles. They include iron-containing heme, magnesium-containing chlorophyll, nickel-containing coenzyme F430 and cobalt-containing cobamide (such as vitamin B12 coenzyme) as shown in this map.

[Heme biosynthesis, plants and bacteria, glutamate => heme (module M00121, complete in this genome)]
(1) L-Glutamate => L-Glutamyl-tRNA(Glu). tRNA(Glu) + L-Glutamate + ATP <=> L-Glutamyl-tRNA(Glu) + Diphosphate + AMP (R05578, EC 6.1.1.17). Catalysed by glutamyl-tRNA synthetase: gltX (DAMO_1550).
(2) L-Glutamyl-tRNA(Glu) => (S)-4-Amino-5-oxopentanoate. L-Glutamyl-tRNA(Glu) + NADPH + H+ <=> (S)-4-Amino-5-oxopentanoate + tRNA(Glu) + NADP+ (R04109, EC 1.2.1.70). Catalysed by glutamyl-tRNA reductase: hemA (DAMO_1079).
(3) (S)-4-Amino-5-oxopentanoate => 5-Aminolevulinate. 5-Aminolevulinate <=> (S)-4-Amino-5-oxopentanoate (R02272, EC 5.4.3.8). Catalysed by glutamate-1-semialdehyde 2,1-aminomutase: hemL (DAMO_2715), hemL (DAMO_3173).
(4) 5-Aminolevulinate => Porphobilinogen. 2 5-Aminolevulinate <=> Porphobilinogen + 2 H2O (R00036, EC 4.2.1.24). Catalysed by porphobilinogen synthase: hemB (DAMO_2716).
(5) Porphobilinogen => Hydroxymethylbilane. 4 Porphobilinogen + H2O <=> Hydroxymethylbilane + 4 Ammonia (R00084, EC 2.5.1.61). Catalysed by hydroxymethylbilane synthase: hemC (DAMO_1080).
(6) Hydroxymethylbilane => Uroporphyrinogen III. Hydroxymethylbilane <=> Uroporphyrinogen III + H2O (R03165, EC 4.2.1.75). Catalysed by uroporphyrinogen III methyltransferase / synthase: DAMO_1081.
(7) Uroporphyrinogen III => Coproporphyrinogen III. Uroporphyrinogen III <=> Coproporphyrinogen III + 4 CO2 (R03197, EC 4.1.1.37). Catalysed by uroporphyrinogen decarboxylase: DAMO_3033.
(8) Coproporphyrinogen III => Protoporphyrinogen IX. Coproporphyrinogen III + 2 S-Adenosyl-L-methionine <=> Protoporphyrinogen IX + 2 CO2 + 2 L-Methionine + 2 5'-Deoxyadenosine (R06895, EC 1.3.98.3). Catalysed by oxygen-independent coproporphyrinogen III oxidase: DAMO_2121.
(9) Protoporphyrinogen IX => Protoporphyrin. Protoporphyrinogen IX + 3 Oxygen <=> Protoporphyrin + 3 Hydrogen peroxide (R03222, EC 1.3.3.4). Catalysed by protoporphyrinogen/coproporphyrinogen III oxidase: DAMO_3035. Alternatively: Protoporphyrinogen IX + 3 Acceptor <=> Protoporphyrin + 3 Reduced acceptor (R12605, EC 1.3.99.-). Catalysed by protoporphyrinogen IX oxidase: DAMO_3016.
(10) Protoporphyrin => Heme. Protoporphyrin + Fe2+ <=> Heme + 2 H+ (R00310, EC 4.98.1.1). Catalysed by protoporphyrin/coproporphyrin ferrochelatase: DAMO_3034.

[Heme biosynthesis, archaea, siroheme => heme (module M00847, complete in this genome)]
(1) Siroheme => 12,18-Didecarboxysiroheme. Siroheme <=> 12,18-Didecarboxysiroheme + 2 CO2 (R12000, EC 4.1.1.111). Catalysed by siroheme decarboxylase: Putative transcriptional regulator (DAMO_2409).
(2) 12,18-Didecarboxysiroheme <=> Fe-coproporphyrin III (R12001). Catalysed by Fe-coproporphyrin III synthase: DAMO_2413.
(3) Fe-coproporphyrin III => Heme. Fe-coproporphyrin III + 2 S-Adenosyl-L-methionine <=> Heme + 2 CO2 + 2 5'-Deoxyadenosine + 2 L-Methionine (R12002, EC 1.3.98.6). Catalysed by AdoMet-dependent heme synthase: DAMO_0982.

[Heme biosynthesis, bacteria, glutamyl-tRNA => coproporphyrin III => heme (module M00926, partly present)]
(1) L-Glutamyl-tRNA(Glu) => (S)-4-Amino-5-oxopentanoate. Reaction R04109 (hemA), as in step 2 of module M00121.
(2) (S)-4-Amino-5-oxopentanoate => 5-Aminolevulinate. Reaction R02272 (hemL), as in step 3 of module M00121.
(3) 5-Aminolevulinate => Porphobilinogen. Reaction R00036 (hemB), as in step 4 of module M00121.
(4) Porphobilinogen => Hydroxymethylbilane. Reaction R00084 (hemC), as in step 5 of module M00121.
(5) Hydroxymethylbilane => Uroporphyrinogen III. Reaction R03165 (DAMO_1081), as in step 6 of module M00121.
(6) Uroporphyrinogen III => Coproporphyrinogen III. Reaction R03197 (DAMO_3033), as in step 7 of module M00121.
(7) Coproporphyrinogen III => Coproporphyrin III. Coproporphyrinogen III + 3 Oxygen <=> Coproporphyrin III + 3 Hydrogen peroxide (R04178, EC 1.3.3.15). Catalysed by protoporphyrinogen/coproporphyrinogen III oxidase: DAMO_3035.
(8) Coproporphyrin III => Fe-coproporphyrin III. Fe-coproporphyrin III + 2 H+ <=> Coproporphyrin III + Fe2+ (R11329, EC 4.99.1.9). Catalysed by protoporphyrin/coproporphyrin ferrochelatase: DAMO_3034.
(9) Fe-coproporphyrin III => Heme. Reaction R11522. No gene is listed for this step.

[Cobalamin biosynthesis, cobyrinate a,c-diamide => cobalamin (module M00122, partly present)]
(1) Cob(II)yrinate a,c diamide => Adenosyl cobyrinate a,c diamide. 2 ATP + 2 Cob(II)yrinate a,c diamide + [Reduced NADPH---hemoprotein reductase] <=> 2 Triphosphate + 2 Adenosyl cobyrinate a,c diamide + [Oxidized NADPH---hemoprotein reductase] (R12184, EC 2.5.1.17). Catalysed by cob(I)alamin adenosyltransferase: DAMO_2863.
(2) Adenosyl cobyrinate a,c diamide => Adenosyl cobyrinate hexaamide. Reaction R05225. No gene is listed for this step.
(3) Adenosyl cobyrinate hexaamide => Adenosyl cobinamide. Reaction R07302. No gene is listed for this step.
(4) Adenosyl cobinamide => Adenosyl cobinamide phosphate. Adenosyl cobinamide + ATP <=> Adenosyl cobinamide phosphate + ADP (R05221, EC 2.7.1.156). Catalysed by adenosylcobinamide kinase / adenosylcobinamide-phosphate guanylyltransferase: cobU (DAMO_2088). Alternatively: Adenosyl cobinamide + GTP <=> Adenosyl cobinamide phosphate + GDP (R06558, EC 2.7.1.156). Catalysed by adenosylcobinamide kinase / adenosylcobinamide-phosphate guanylyltransferase: cobU.
(5) Adenosyl cobinamide phosphate => Adenosine-GDP-cobinamide. Adenosyl cobinamide phosphate + GTP <=> Adenosine-GDP-cobinamide + Diphosphate (R05222, EC 2.7.7.62). Catalysed by adenosylcobinamide kinase / adenosylcobinamide-phosphate guanylyltransferase: cobU.
(6) New starting compound: Dimethylbenzimidazole => N1-(5-Phospho-alpha-D-ribosyl)-5,6-dimethylbenzimidazole. Nicotinate D-ribonucleotide + Dimethylbenzimidazole <=> Nicotinate + N1-(5-Phospho-alpha-D-ribosyl)-5,6-dimethylbenzimidazole + H+ (R04148, EC 2.4.2.21). Catalysed by nicotinate-nucleotide--dimethylbenzimidazole phosphoribosyltransferase: DAMO_2087.
(7) N1-(5-Phospho-alpha-D-ribosyl)-5,6-dimethylbenzimidazole => alpha-Ribazole. Reaction R04594. No gene is listed for this step.
(8) Adenosine-GDP-cobinamide + alpha-Ribazole => Cobamide coenzyme. Cobamide coenzyme + GMP <=> Adenosine-GDP-cobinamide + alpha-Ribazole (R05223, EC 2.7.8.26). Catalysed by adenosylcobinamide-GDP ribazoletransferase: DAMO_2086.

[Further reactions]
- Uroporphyrinogen III => Precorrin 2. 2 S-Adenosyl-L-methionine + Uroporphyrinogen III <=> 2 S-Adenosyl-L-homocysteine + Precorrin 2 (R03194, EC 2.1.1.107). Catalysed by uroporphyrinogen III methyltransferase / synthase: DAMO_1081.
- Cob(I)yrinate a,c diamide => Adenosyl cobyrinate a,c diamide. Cob(I)yrinate a,c diamide + ATP <=> Adenosyl cobyrinate a,c diamide + Triphosphate (R05220, EC 2.5.1.17). Catalysed by cob(I)alamin adenosyltransferase: DAMO_2863.
- Uroporphyrinogen I => Coproporphyrinogen I. Uroporphyrinogen I <=> Coproporphyrinogen I + 4 CO2 (R04972, EC 4.1.1.37). Catalysed by uroporphyrinogen decarboxylase: DAMO_3033.
- Fe2+ => Fe3+. Oxygen + 4 Fe2+ + 4 H+ <=> 4 Fe3+ + 2 H2O (R00078, EC 1.16.3.1). Catalysed by bacterioferritin: bfr (DAMO_1223).
- Heme => Heme O. Heme + H2O + trans,trans-Farnesyl diphosphate <=> Heme O + Diphosphate (R07411, EC 2.5.1.141). Catalysed by heme o synthase: ctaB (DAMO_1659).
- Heme O => Heme A. Heme O + H2O + 2 Acceptor <=> Heme A + 2 Reduced acceptor (R07412, EC 1.17.99.9). Catalysed by heme a synthase: DAMO_1660.
- Cobamide coenzyme => Adenosyl cobinamide phosphate. Cobamide coenzyme + H2O <=> Adenosyl cobinamide phosphate + alpha-Ribazole (R12857). Catalysed by adenosylcobalamin phosphodiesterase: DAMO_2089.
- Cob(I)alamin => Cobamide coenzyme. ATP + Cob(I)alamin <=> Triphosphate + Cobamide coenzyme (R01492, EC 2.5.1.17). Catalysed by cob(I)alamin adenosyltransferase: DAMO_2863.
- Cobinamide => Adenosyl cobinamide. ATP + Cobinamide <=> Triphosphate + Adenosyl cobinamide (R07268, EC 2.5.1.17). Catalysed by cob(I)alamin adenosyltransferase: DAMO_2863.

[Compounds on the reference map, across all species]
L-Glutamate; Heme; Glycine; L-Threonine; Cobamide coenzyme; 5-Aminolevulinate; Bilirubin; Biliverdin; Cytochrome c; Cob(II)alamin; Siroheme; Cob(I)alamin; Porphobilinogen; Aquacob(III)alamin; Hydroxymethylbilane; Uroporphyrinogen III; Protoporphyrinogen IX; Hemoglobin; Chlorophyllide; Protoporphyrin; Precorrin 2; Uroporphyrin III; 4,5-Dioxopentanoate; Cyanocobalamin; Protochlorophyllide; L-Glutamyl-tRNA(Glu); Transferrin[Fe(II)]2; Dimethylbenzimidazole; Transferrin[Fe(III)]2; (R)-1-Aminopropan-2-ol; Coproporphyrinogen III; Aminoimidazole ribotide; Magnesium protoporphyrin; (S)-4-Amino-5-oxopentanoate; D-1-Aminopropan-2-ol O-phosphate; Magnesium protoporphyrin monomethyl ester; N1-(5-Phospho-alpha-D-ribosyl)-5,6-dimethylbenzimidazole; Chlorophyll a; Chlorophyll b; Uroporphyrinogen I; Uroporphyrin I; Coproporphyrinogen I; Coproporphyrin I; Coproporphyrin III; Precorrin 3A; Cobyrinate; Cobinamide; alpha-Ribazole; Coenzyme F430; Sirohydrochlorin; Apoferritin; Apotransferrin; Oxyhemoglobin; Myoglobin; Cytochrome a; Catalase; Peroxidase; (3Z)-Phycocyanobilin; Bilirubin beta-diglucuronide; L-Urobilinogen; I-Urobilinogen; D-Urobilinogen; L-Urobilin; Urobilin; D-Urobilin; Pheophytin a; Bacteriopheophytin; (3Z)-Phycoerythrobilin; (3Z)-Phytochromobilin; Precorrin 6Y; Precorrin 6X; Hydrogenobyrinate; Precorrin 3B; Precorrin 4; Precorrin 8X; Precorrin 5; Hydrogenobyrinate a,c diamide; Cob(II)yrinate a,c diamide; Cob(I)yrinate a,c diamide; Adenosyl cobyrinate a,c diamide; Adenosyl cobyrinate hexaamide; Adenosyl cobinamide; Adenosyl cobinamide phosphate; Adenosine-GDP-cobinamide; Bacteriochlorophyll a; Bacteriochlorophyll b; Cobalt-sirohydrochlorin; Cobalt-precorrin 4; Cobalt-precorrin 6; Cobalt-dihydro-precorrin 6; Cobalt-precorrin 8; 15,16-Dihydrobiliverdin; 13(1)-Hydroxy-magnesium-protoporphyrin IX 13-monomethyl ester; 13(1)-Oxo-magnesium-protoporphyrin IX 13-monomethyl ester; Divinylprotochlorophyllide; Divinyl chlorophyllide a; Divinylchlorophyll a; Zn-Bacteriochlorophyll a; L-Threonine O-3-phosphate; Fe2+; Fe3+; Heme A; Heme O; Cobalt-precorrin 5A; Cobalt-precorrin 5B; Cobalt-precorrin 7; 7(1)-Hydroxychlorophyllide a; Chlorophyllide b; Cobalt-factor III; Pheophorbide a; Red chlorophyll catabolite; Pyropheophorbide a; Primary fluorescent chlorophyll catabolite; 7(1)-Hydroxychlorophyll a; 3-Vinylbacteriochlorophyllide a; 3-Hydroxyethylbacteriochlorophyllide a; 3-Hydroxyethylchlorophyllide a; Bacteriochlorophyllide a; Bacteriochlorophyllide b; 8-Ethyl-12-methyl-3-vinylbacteriochlorophyllide d; Bacteriochlorophyllide d; Bacteriochlorophyllide c; Bacteriochlorophyll d; Bacteriochlorophyll c; Ferritin; 5-Oxo-delta-bilirubin; Geranylgeranyl bacteriochlorophyllide a; Fe-coproporphyrin III; 8,12-Diethyl-3-vinylbacteriochlorophyllide d; 12-Ethyl-8-propyl-3-vinylbacteriochlorophyllide d; 12-Ethyl-8-isobutyl-3-vinylbacteriochlorophyllide d; 8-Ethyl-12-methylbacteriochlorophyllide d; 8,12-Diethylbacteriochlorophyllide d; 12-Ethyl-8-propylbacteriochlorophyllide d; 12-Ethyl-8-isobutylbacteriochlorophyllide d; Geranylgeranyl bacteriochlorophyllide b; Nickel-sirohydrochlorin; Nickel-sirohydrochlorin a,c-diamide; 15,17(3)-Seco-F430-17(3)-acid; Bacteriochlorophyllide e; Biliverdin-IX-delta; Biliverdin-IX-beta; 5-Hydroxybenzimidazole; 12,18-Didecarboxysiroheme; Dihydro-heme d1; Heme d1; 5-Methoxybenzimidazole; 5-Methoxy-6-methylbenzimidazole

[Modules complete in this genome]
- Heme biosynthesis, plants and bacteria, glutamate => heme (M00121)
- Heme biosynthesis, archaea, siroheme => heme (M00847)

[Related pathways]
- Purine metabolism; Alanine, aspartate and glutamate metabolism; Glycine, serine and threonine metabolism; Riboflavin metabolism
